A KEGG organism pathway
Organism: Gadus morhua (Atlantic cod) (Eukaryotes > Animals > Fishes > other Teleostei)
The steps and any description are KEGG's general ones. This genome's genes are matched to them by orthology.

Interactions and regulation (reference wiring, genes placed by orthology)
  calm1b group (calm1b, calm1a, calml4a, calm2a, calm3a, 115547537 [CALM], 115553250 [CALM], 115560939 [CALM], 115560981 [CALM]) binds myo3b/myo3a.
  myo3b/myo3a binds actg1/actb1/115537346 [ACTB_G1].
  gng13b/gng13a activates plcb3 group (plcb3, plcb4b, plcb1l, plcb2, plcb1).
  plcb3 group activates Diacylglycerol and D-myo-Inositol 1,4,5-trisphosphate.
  Diacylglycerol activates prkcab.
  prkcab activates trpc4a/115528788 [TRPC4] by phosphorylation.
  Arachidonate activates trpc4a/115528788 [TRPC4].
  Calcium cation activates prkcab.
  Calcium cation binds calm1b group.
  Calcium cation acts indirectly on trpc4a/115528788 [TRPC4].

Genes
  grk3 (115531947): beta-adrenergic-receptor kinase [K00910; EC 2.7.11.15]
  calm1b (115534362): calmodulin [K02183]
  calm1a (115544172): (RefSeq) calmodulin-1 [K02183]
  115547537: calmodulin-alpha-like [K02183]
  115553250: calmodulin-alpha-like [K02183]
  calml4a (115558326): (RefSeq) calmodulin-like protein 4 [K02183]
  calm2a (115559565): (RefSeq) calmodulin-2 [K02183]
  115560939: calmodulin-like [K02183]
  115560981: calmodulin-alpha-like [K02183]
  calm3a (115561393): (RefSeq) calmodulin-3 [K02183]
  prkcab (115530685): protein kinase C alpha type isoform X1 [K02677; EC 2.7.11.13]
  camk2g1 (115530649): calcium/calmodulin-dependent protein kinase type II subunit gamma isoform X1 [K04515; EC 2.7.11.17]
  115540711: calcium/calmodulin-dependent protein kinase type II delta 2 chain isoform X1 [K04515; EC 2.7.11.17]
  115546047: LOW QUALITY PROTEIN: calcium/calmodulin-dependent protein kinase type II subunit beta-like [K04515; EC 2.7.11.17]
  gng13b (115537456): guanine nucleotide-binding protein G(I)/G(S)/G(O) subunit gamma-13-like [K04547]
  gng13a (115540388): guanine nucleotide-binding protein G(I)/G(S)/G(O) subunit gamma-13-like [K04547]
  115528788: transient receptor potential cation channel subfamily C member 4 [K04967]
  trpc4a (115547931): transient receptor potential cation channel subfamily C member 4 [K04967]
  115537346: actin, cytoplasmic 1-like [K05692]
  actg1 (115539010): (RefSeq) actin, cytoplasmic 2 [K05692]
  actb1 (115540271): actin, cytoplasmic 1-like [K05692]
  plcb3 (115530019): (RefSeq) 1-phosphatidylinositol 4,5-bisphosphate phosphodiesterase beta-3 [K05858; EC 3.1.4.11]
  plcb4b (115534513): (RefSeq) 1-phosphatidylinositol 4,5-bisphosphate phosphodiesterase beta-4 isoform X1 [K05858; EC 3.1.4.11]
  plcb1l (115534861): (RefSeq) 1-phosphatidylinositol 4,5-bisphosphate phosphodiesterase beta-1 [K05858; EC 3.1.4.11]
  plcb2 (115544368): (RefSeq) 1-phosphatidylinositol 4,5-bisphosphate phosphodiesterase beta-2 [K05858; EC 3.1.4.11]
  plcb1 (115560027): 1-phosphatidylinositol 4,5-bisphosphate phosphodiesterase beta-1-like [K05858; EC 3.1.4.11]
  myo3b (115533626): myosin III [K08834; EC 2.7.11.1]
  myo3a (115537436): myosin III [K08834; EC 2.7.11.1]
  daglb (115530712): sn1-specific diacylglycerol lipase [K13806; EC 3.1.1.116]
  dagla (115558363): sn1-specific diacylglycerol lipase [K13806; EC 3.1.1.116]
  ppef2b (115542880): serine/threonine-protein phosphatase with EF-hands [K13807; EC 3.1.3.16]
  ppef2a (115553593): serine/threonine-protein phosphatase with EF-hands [K13807; EC 3.1.3.16]
  ppef1 (115558546): serine/threonine-protein phosphatase with EF-hands [K13807; EC 3.1.3.16]

This pathway is Phototransduction - fly - Gadus morhua (Atlantic cod).
KEGG pathway gmh04745
Class: Organismal Systems > Sensory system
